L-valine biosynthesis in Acidipropionibacterium virtanenii

Class: Amino-acid biosynthesis. Proteins placed by automatic annotation (unreviewed entries).

Sub-pathway: L-valine from pyruvate
Step 1 of 4: acetolactate synthase (EC 2.2.1.6). Genes: ilvB1 (JS278_01412, A0A344UTI5), ilvH (JS278_01413, A0A344UTI6)
  2 pyruvate + H(+) = (2S)-2-acetolactate + CO2 [RHEA:25249]
Step 2 of 4: ketol-acid reductoisomerase (NADP(+)) (EC 1.1.1.86); ketol-acid reductoisomerase [NAD(P)(+)] (EC 1.1.1.383). Genes: ilvC (JS278_01414, A0A344UTI7)
  (2R)-2,3-dihydroxy-3-methylbutanoate + NADP(+) = (2S)-2-acetolactate + NADPH + H(+) [RHEA:22068]
  (2R,3R)-2,3-dihydroxy-3-methylpentanoate + NADP(+) = (S)-2-ethyl-2-hydroxy-3-oxobutanoate + NADPH + H(+) [RHEA:13493]
Step 3 of 4: dihydroxy-acid dehydratase (EC 4.2.1.9). Genes: ilvD (JS278_00725, A0A344URL8)
  (2R,3R)-2,3-dihydroxy-3-methylpentanoate = (S)-3-methyl-2-oxopentanoate + H2O [RHEA:27694]
  (2R)-2,3-dihydroxy-3-methylbutanoate = 3-methyl-2-oxobutanoate + H2O [RHEA:24809]
Step 4 of 4: branched-chain-amino-acid transaminase (EC 2.6.1.42). Genes: ilvE (JS278_01419, A0A344UTJ2)
  L-isoleucine + 2-oxoglutarate = (S)-3-methyl-2-oxopentanoate + L-glutamate [RHEA:24801]
  L-valine + 2-oxoglutarate = 3-methyl-2-oxobutanoate + L-glutamate [RHEA:24813]
  L-leucine + 2-oxoglutarate = 4-methyl-2-oxopentanoate + L-glutamate [RHEA:18321]
